Folate Metabolism in Halobacteriovorax marinus SJ
Subsystem of EMBL GEMs Halobacteriovorax marinus SJ, a genome-scale metabolic model of Halobacteriovorax marinus SJ. It holds 14 reactions and 8 genes.
The model file names no subsystems; reactions are grouped by the subsystem or pathway that their identifiers have in BiGG, VMH, KEGG or MetaCyc, so a group may be only a fragment of its pathway.

- 2-Amino-4-hydroxy-6-(erythro-1,2,3-trihydroxypropyl)dihydropteridine triphosphate + 3 H2O → Dihydroneopterin + 2 H+ + 3 Phosphate in the cytosol. Alkaline phosphatase  Dihydroneopterin (EC 3.1.3.1), encoded by WP_014244510.1.
- 2 H+ + 5forthf c → 5,10-Methenyltetrahydrofolate + Ammonium in the cytosol. Formimidoyltransferase cyclodeaminase reversible (EC 4.3.1.4), no gene assigned.
- H2O + 5,10-Methenyltetrahydrofolate ⇌ 10-Formyltetrahydrofolate + H+ in the cytosol. Methenyltetrahydrofolate cyclohydrolase (EC 3.5.4.9), encoded by WP_014245855.1.
- 5,10-Methylenetetrahydrofolate + NADP+ ⇌ 5,10-Methenyltetrahydrofolate + NADPH in the cytosol. Methylenetetrahydrofolate dehydrogenase (NADP) (EC 1.5.1.5), encoded by WP_014245855.1.
- H2O + 5,10-Methenyltetrahydrofolate → 5-Formyltetrahydrofolate + H+ in the cytosol. Tetrahydrofolate aminomethyltransferase (EC 2.1.2.10), encoded by WP_014245345.1.
- 5-Formyltetrahydrofolate + H+ → H2O + 5,10-Methenyltetrahydrofolate in the cytosol. Aminomethyltransferase (EC 2.1.2.10), encoded by WP_083886008.1.
- 5-Formyltetrahydrofolate + ATP → ADP + 5,10-Methenyltetrahydrofolate + Phosphate in the cytosol. 5 formethyltetrahydrofolate cyclo ligase (EC 6.3.3.2), encoded by WP_083886008.1.
- Glycolaldehyde + H2O + NAD+ → Glycolate + 2 H+ + NADH in the cytosol. Glycolaldehyde dehydrogenase (EC 1.2.1.21), no gene assigned.
- L-Glutamate + 5forthf c ⇌ H+ + 5,6,7,8-Tetrahydrofolate + N-Formimidoyl-L-glutamate in the cytosol. Formimidoyltransferase cyclodeaminase (EC 4.3.1.4), no gene assigned.
- ATP + 2 Amino 4 hydroxy 6 hydroxymethyl 7 8 dihydropteridine → AMP + H+ + 2 Amino 4 hydroxy 6 hydroxymethyl 7 8 dihydropteridine diphosphate in the cytosol. 2-amino-4-hydroxy-6-hydroxymethyldihydropteridine diphosphokinase, encoded by WP_014245907.1.
- 4-Aminobenzoate + 2 Amino 4 hydroxy 6 hydroxymethyl 7 8 dihydropteridine diphosphate → Dihydropteroate + Diphosphate in the cytosol. Dihydropteroate synthase (EC 2.5.1.15), encoded by WP_014244384.1.
- 2 H+ + 5,10-Methylenetetrahydrofolate + NADPH → 5-Methyltetrahydrofolate + NADP+ in the cytosol. 5 10 methylenetetrahydrofolatereductase  NADPH (EC 1.5.1.20), encoded by WP_014243026.1.
- 7,8-Dihydrofolate + NADP+ ⇌ NADPH + Folate in the cytosol. Dihydrofolate reductase, encoded by WP_075053435.1.
- NADPH + Folate → 7,8-Dihydrofolate + NADP+ in the cytosol. Folate reductase (EC 1.5.1.3), encoded by WP_075053435.1.